Organism: Aegilops tauschii
Source: MapMan bin assignment (PLAZA 5.0)

Genes assigned to this bin (1):
- AET1Gv20666800

MapMan bin: RNA processing > pre-mRNA splicing > spliceosome-associated non-snRNP MOS4-associated complex (MAC) > associated components > component Bud31
Identifier: 16.2.5.2.9
Parent bin: RNA processing > pre-mRNA splicing > spliceosome-associated non-snRNP MOS4-associated complex (MAC) > associated components
